Glycerolipid metabolism - Ochotona curzoniae (black-lipped pika)
KEGG pathway ocz00561
Organism: Ochotona curzoniae (black-lipped pika) (Eukaryotes > Animals > Mammals > Lagomorpha)
Genes are placed on KEGG's reference pathway by orthology. The organism may not use every step.
Class: Metabolism > Lipid metabolism

[Triacylglycerol biosynthesis (module M00089, complete in this genome)]
(1) sn-Glycerol 3-phosphate => 1-Acyl-sn-glycerol 3-phosphate. sn-Glycerol 3-phosphate + Acyl-CoA <=> 1-Acyl-sn-glycerol 3-phosphate + CoA (R00851, EC 2.3.1.15). Catalysed by glycerol-3-phosphate O-acyltransferase 1/2: GPAM (121164149), GPAT2 (121165061).
(2) 1-Acyl-sn-glycerol 3-phosphate => Phosphatidate. Phosphatidate + CoA <=> 1-Acyl-sn-glycerol 3-phosphate + Acyl-CoA (R02241, EC 2.3.1.51). Catalysed by lysophosphatidate acyltransferase: AGPAT2 (121144762), AGPAT1 (121161794); lysocardiolipin and lysophospholipid acyltransferase: LCLAT1 (121164782); lysophospholipid acyltransferase 1/2: MBOAT1 (121147813), MBOAT2 (121164665); lysophosphatidic acid acyltransferase / lysophosphatidylinositol acyltransferase: AGPAT4 (121146125), AGPAT3 (121160688); lysophosphatidiate acyltransferase: AGPAT5 (121147547).
(3) Phosphatidate => 1,2-Diacyl-sn-glycerol. Phosphatidate + H2O <=> 1,2-Diacyl-sn-glycerol + Orthophosphate (R02239, EC 3.1.3.4). Catalysed by phospholipid phosphatase: PLPP1 (121154538), PLPP3 (121155251), PLPP2 (121163049); phosphatidate phosphatase LPIN: LPIN2 (121149888), LPIN3 (121157093), LPIN1 (121164688); diacylglycerol diphosphate phosphatase / phosphatidate phosphatase: PLPP5 (121149674), PLPP4 (121163954).
(4) 1,2-Diacyl-sn-glycerol => Triacylglycerol. Triacylglycerol + CoA <=> 1,2-Diacyl-sn-glycerol + Acyl-CoA (R02251, EC 2.3.1.20). Catalysed by diacylglycerol O-acyltransferase 1: DGAT1 (121163896); diacylglycerol O-acyltransferase 2: DGAT2 (121145340); 2-acylglycerol O-acyltransferase 3: 121151845, 121151846.

[Acylglycerol degradation (module M00098, complete in this genome)]
(1) Triacylglycerol => 1,2-Diacyl-sn-glycerol. Triacylglycerol + H2O <=> 1,2-Diacyl-sn-glycerol + Fatty acid (R02250, EC 3.1.1.3). Catalysed by bile salt-stimulated lipase: CEL (121172572); patatin-like phospholipase domain-containing protein 3: PNPLA3 (121163748); pancreatic lipase-related protein 1: PNLIPRP1 (121164360); pancreatic lipase-related protein 2: 121163965; gastric triacylglycerol lipase: LIPF (121153313); patatin-like phospholipase domain-containing protein 2: PNPLA2 (121150256); hepatic triacylglycerol lipase: LIPC (121148786); endothelial lipase: LIPG (121159677).
(2) 1,2-Diacyl-sn-glycerol => 1-Acylglycerol. 1,2-Diacyl-sn-glycerol + H2O <=> 1-Acylglycerol + Fatty acid (R02687, EC 3.1.1.3). Catalysed by bile salt-stimulated lipase: CEL; patatin-like phospholipase domain-containing protein 3: PNPLA3; pancreatic lipase-related protein 1: PNLIPRP1; pancreatic lipase-related protein 2: 121163965; gastric triacylglycerol lipase: LIPF; patatin-like phospholipase domain-containing protein 2: PNPLA2; hepatic triacylglycerol lipase: LIPC; endothelial lipase: LIPG.
(3) 1-Acylglycerol => Glycerol. 1-Acylglycerol + H2O <=> Glycerol + Fatty acid (R01351, EC 3.1.1.23). Catalysed by acylglycerol lipase: MGLL (121166167); abhydrolase domain-containing protein 16A: ABHD16A (121161933).

[Further reactions]
  Glycerol => sn-Glycerol 3-phosphate. ATP + Glycerol <=> ADP + sn-Glycerol 3-phosphate (R00847, EC 2.7.1.30). Catalysed by glycerol kinase: GK2 (121147199), 121154626, GK (121169499).
  1-Acylglycerol => 1-Acyl-sn-glycerol 3-phosphate. ATP + 1-Acylglycerol <=> ADP + 1-Acyl-sn-glycerol 3-phosphate (R02757, EC 2.7.1.94). Catalysed by acylglycerol kinase: AGK (121170907).
  1-Acylglycerol => 1,2-Diacyl-sn-glycerol. Acyl-CoA + 1-Acylglycerol <=> CoA + 1,2-Diacyl-sn-glycerol (R03755, EC 2.3.1.22). Catalysed by 2-acylglycerol O-acyltransferase 3: 121151845, 121151846; 2-acylglycerol O-acyltransferase 2: MOGAT2 (121145493); 2-acylglycerol O-acyltransferase 1: MOGAT1 (121158178); DGAT1/2-independent enzyme synthesizing storage lipids: TMEM68 (121151270).
  1,2-Diacyl-sn-glycerol => Phosphatidate. ATP + 1,2-Diacyl-sn-glycerol <=> ADP + Phosphatidate (R02240, EC 2.7.1.107). Catalysed by diacylglycerol kinase (ATP): DGKB (121145647), DGKD (121151111), DGKZ (121156449), DGKA (121159007), DGKH (121163666), DGKE (121169868), DGKK (121170405), DGKI (121170748), DGKG (121171173).
  Digalactosyl-diacylglycerol => 1,2-Diacyl-3-beta-D-galactosyl-sn-glycerol. Digalactosyl-diacylglycerol + H2O <=> 1,2-Diacyl-3-beta-D-galactosyl-sn-glycerol + D-Galactose (R04470, EC 3.2.1.22). Catalysed by alpha-galactosidase: GLA (121169287).
  Triacylglycerol => Fatty acid + 1,2-Diacyl-sn-glycerol. Glycerol + Fatty acid <=> Triacylglycerol (R01350, EC 3.1.1.34). Catalysed by lipoprotein lipase: LPL (121150413).
  1-Acylglycerol => 1,2-Diacyl-sn-glycerol. 2,3-Dehydroacyl-CoA + 1-Acylglycerol <=> CoA + 1,2-Diacyl-sn-glycerol (R03756, EC 2.3.1.22). Catalysed by 2-acylglycerol O-acyltransferase 3: 121151845, 121151846; 2-acylglycerol O-acyltransferase 2: MOGAT2; 2-acylglycerol O-acyltransferase 1: MOGAT1; DGAT1/2-independent enzyme synthesizing storage lipids: TMEM68.
  Glycerone => Glycerone phosphate. ATP + Glycerone <=> ADP + Glycerone phosphate (R01011, EC 2.7.1.29). Catalysed by triose/dihydroxyacetone kinase / FAD-AMP lyase (cyclizing): TKFC (121157662).
  Glycerol <=> D-Glyceraldehyde. Glycerol + NAD+ <=> D-Glyceraldehyde + NADH + H+ (R01036, EC 1.1.1.21). Catalysed by aldehyde reductase: 121161192.
  D-Glyceraldehyde <=> D-Glycerate. D-Glyceraldehyde + NAD+ + H2O <=> D-Glycerate + NADH + H+ (R01752, EC 1.2.1.3). Catalysed by aldehyde dehydrogenase (NAD+): ALDH1B1 (121144897), ALDH16A1 (121154866), ALDH2 (121160869), ALDH3A2 (121170022); aldehyde dehydrogenase family 9 member A1: ALDH9A1 (121171509); aldehyde dehydrogenase family 7 member A1: ALDH7A1 (121148908), 121167526.
  D-Glycerate => 2-Phospho-D-glycerate. D-Glycerate + ATP <=> 2-Phospho-D-glycerate + ADP (R08572, EC 2.7.1.165). Catalysed by glycerate 2-kinase: GLYCTK (121165758).
  Glycerol <=> D-Glyceraldehyde. Glycerol + NADP+ <=> D-Glyceraldehyde + NADPH + H+ (R01041, EC 1.1.1.2, 1.1.1.21). Catalysed by alcohol dehydrogenase (NADP+): 121154746, 121154747, 121154748; aldehyde reductase: 121161192.

[Modules complete in this genome]
  Acylglycerol degradation (M00098)
  Triacylglycerol biosynthesis (M00089)
